Cell cycle organisation > cytokinesis > phragmoplast microtubule organization
Daucus carota, MapMan bin assignment (PLAZA 5.0)

Identifier: 13.4.3
Parent bin: Cell cycle organisation > cytokinesis
Child terms with annotated genes: Cell cycle organisation > cytokinesis > phragmoplast microtubule organization > microtubule plus-end-tracking protein (EB1) (2); Cell cycle organisation > cytokinesis > phragmoplast microtubule organization > Kinesin-12-regulating protein kinase (TIO) (1); Cell cycle organisation > cytokinesis > phragmoplast microtubule organization > protein kinase (RUK) (1); Cell cycle organisation > cytokinesis > phragmoplast microtubule organization > microtubule-based motor protein (Kinesin-10) (2); Cell cycle organisation > cytokinesis > phragmoplast microtubule organization > microtubule-associated protein (MAP65-3) (3); Cell cycle organisation > cytokinesis > phragmoplast microtubule organization > microtubule-associated protein (MAP65-2) (3); Cell cycle organisation > cytokinesis > phragmoplast microtubule organization > phragmoplast integrity regulator (Kinesin-12) (3)

Cell cycle organisation > cytokinesis > phragmoplast microtubule organization > microtubule plus-end-tracking protein (EB1) (2):
- DCAR_025756
- DCAR_026043

Cell cycle organisation > cytokinesis > phragmoplast microtubule organization > Kinesin-12-regulating protein kinase (TIO) (1):
DCAR_014574

Cell cycle organisation > cytokinesis > phragmoplast microtubule organization > protein kinase (RUK) (1):
- DCAR_024617

Cell cycle organisation > cytokinesis > phragmoplast microtubule organization > microtubule-based motor protein (Kinesin-10) (2):
- DCAR_027329
- DCAR_002311

Cell cycle organisation > cytokinesis > phragmoplast microtubule organization > microtubule-associated protein (MAP65-3) (3):
- DCAR_009434
- DCAR_018126
- DCAR_020221

Cell cycle organisation > cytokinesis > phragmoplast microtubule organization > microtubule-associated protein (MAP65-2) (3):
DCAR_013198, DCAR_022589, DCAR_017105

Cell cycle organisation > cytokinesis > phragmoplast microtubule organization > phragmoplast integrity regulator (Kinesin-12) (3):
DCAR_001040, DCAR_022068, DCAR_030431
